Protein modification > glycosylation > N-linked glycosylation > oligosaccharyl transferase (OST) complex > component DGL1
Brachypodium distachyon, MapMan bin assignment (PLAZA 5.0)

Identifier: 18.1.1.5.5
Parent bin: Protein modification > glycosylation > N-linked glycosylation > oligosaccharyl transferase (OST) complex

Genes assigned to this bin (1):
- LOC100832679 (dolichyl-diphosphooligosaccharide--protein glycosyltransferase 48 kDa subunit)
